FoF1-type ATP synthase in Algicella marina 9Alg 56

Genome GCF_009931615.1 (Alphaproteobacteria); 9 of 12 orthologous groups present.

- AtpA, FoF1-type ATP synthase, alpha subunit (COG0056; EC 7.1.2.2): GO499_RS14070 (WP_161862764.1, 510 aa)
- AtpD, FoF1-type ATP synthase, beta subunit (COG0055; EC 7.1.2.2): GO499_RS14060 (WP_161862762.1, 474 aa)
- AtpG, FoF1-type ATP synthase, gamma subunit (COG0224; EC 7.1.2.2): GO499_RS14065 (WP_161862763.1, 292 aa)
- AtpH, FoF1-type ATP synthase, delta subunit (COG0712; EC 7.1.2.2): GO499_RS14075 (WP_161862765.1, 188 aa)
- AtpC, FoF1-type ATP synthase, epsilon subunit (COG0355; EC 7.1.2.2): GO499_RS14055 (WP_161862761.1, 127 aa)
- AtpB, FoF1-type ATP synthase, membrane subunit a (COG0356; EC 7.1.2.2): GO499_RS12695 (WP_161862524.1, 257 aa)
- AtpF, FoF1-type ATP synthase, membrane subunit b or b' (COG0711; EC 7.1.2.2): GO499_RS12705 (WP_161862526.1, 178 aa), GO499_RS12710 (WP_161862527.1, 173 aa)
- AtpE, FoF1-type ATP synthase, membrane subunit c/Archaeal/vacuolar-type H+-ATPase, subunit K (COG0636; EC 7.1.2.2): GO499_RS12700 (WP_161862525.1, 78 aa)
- AtpZ, FoF1-type ATP synthase AtpZ/Atp1/AtpQ subunit, putative Ca2+/Mg2+ transporter (COG5336; EC 7.1.2.2): GO499_RS12690 (WP_161862523.1, 113 aa)
Not found in this genome: AtpI (COG3312), Atp1 (COG5756), AtpR (COG5757)
